Pathway: Fatty acid biosynthesis - Deinococcus aquaticus
KEGG pathway daqu00061
Organism: Deinococcus aquaticus (Prokaryotes > Bacteria > Deinococcota > Deinococcus)
Derived from the reference map by orthology, which does not show that the pathway is active here.
Class: Metabolism > Lipid metabolism

Fatty acid biosynthesis, elongation (module M00083, complete in this genome)
1) Acetyl-[acyl-carrier protein] + Malonyl-[acyl-carrier protein] => Acetoacetyl-[acp]. Acetyl-[acyl-carrier protein] + Malonyl-[acyl-carrier protein] <=> Acetoacetyl-[acp] + CO2 + Acyl-carrier protein (R04355, EC 2.3.1.179). Catalysed by 3-oxoacyl-[acyl-carrier-protein] synthase II: fabF (M8445_08430).
2) Acetoacetyl-[acp] <=> (3R)-3-Hydroxybutanoyl-[acyl-carrier protein]. (3R)-3-Hydroxybutanoyl-[acyl-carrier protein] + NADP+ <=> Acetoacetyl-[acp] + NADPH + H+ (R04533, EC 1.1.1.100). Catalysed by 3-oxoacyl-[acyl-carrier protein] reductase: tmpR (M8445_03890), M8445_00725, fabG (M8445_08420), M8445_08560.
3) (3R)-3-Hydroxybutanoyl-[acyl-carrier protein] <=> But-2-enoyl-[acyl-carrier protein]. (3R)-3-Hydroxybutanoyl-[acyl-carrier protein] <=> But-2-enoyl-[acyl-carrier protein] + H2O (R04428, EC 4.2.1.59). Catalysed by 3-hydroxyacyl-[acyl-carrier-protein] dehydratase: fabZ (M8445_13755).
4) But-2-enoyl-[acyl-carrier protein] <=> Butyryl-[acp]. Butyryl-[acp] + NAD+ <=> But-2-enoyl-[acyl-carrier protein] + NADH + H+ (R04429, EC 1.3.1.9). Catalysed by enoyl-[acyl-carrier protein] reductase I: M8445_06310. Alternatively: Butyryl-[acp] + NADP+ <=> But-2-enoyl-[acyl-carrier protein] + NADPH + H+ (R04430, EC 1.3.1.10). Catalysed by enoyl-[acyl-carrier protein] reductase I: M8445_06310.
5) Butyryl-[acp] + Malonyl-[acyl-carrier protein] => 3-Oxohexanoyl-[acp]. Butyryl-[acp] + Malonyl-[acyl-carrier protein] <=> 3-Oxohexanoyl-[acp] + CO2 + Acyl-carrier protein (R04952, EC 2.3.1.179). Catalysed by 3-oxoacyl-[acyl-carrier-protein] synthase II: fabF.
6) 3-Oxohexanoyl-[acp] <=> (3R)-3-Hydroxyhexanoyl-[acyl-carrier protein]. (3R)-3-Hydroxyhexanoyl-[acyl-carrier protein] + NADP+ <=> 3-Oxohexanoyl-[acp] + NADPH + H+ (R04953, EC 1.1.1.100). Catalysed by 3-oxoacyl-[acyl-carrier protein] reductase: tmpR, M8445_00725, fabG, M8445_08560.
7) (3R)-3-Hydroxyhexanoyl-[acyl-carrier protein] <=> trans-Hex-2-enoyl-[acp]. (3R)-3-Hydroxyhexanoyl-[acyl-carrier protein] <=> trans-Hex-2-enoyl-[acp] + H2O (R04954, EC 4.2.1.59). Catalysed by 3-hydroxyacyl-[acyl-carrier-protein] dehydratase: fabZ.
8) trans-Hex-2-enoyl-[acp] <=> Hexanoyl-[acp]. Hexanoyl-[acp] + NAD+ <=> trans-Hex-2-enoyl-[acp] + NADH + H+ (R04955, EC 1.3.1.9). Catalysed by enoyl-[acyl-carrier protein] reductase I: M8445_06310. Alternatively: Hexanoyl-[acp] + NADP+ <=> trans-Hex-2-enoyl-[acp] + NADPH + H+ (R04956, EC 1.3.1.10). Catalysed by enoyl-[acyl-carrier protein] reductase I: M8445_06310.
9) Hexanoyl-[acp] + Malonyl-[acyl-carrier protein] => 3-Oxooctanoyl-[acp]. Hexanoyl-[acp] + Malonyl-[acyl-carrier protein] <=> 3-Oxooctanoyl-[acp] + CO2 + Acyl-carrier protein (R04957, EC 2.3.1.179). Catalysed by 3-oxoacyl-[acyl-carrier-protein] synthase II: fabF.
10) 3-Oxooctanoyl-[acp] <=> (3R)-3-Hydroxyoctanoyl-[acyl-carrier protein]. (3R)-3-Hydroxyoctanoyl-[acyl-carrier protein] + NADP+ <=> 3-Oxooctanoyl-[acp] + NADPH + H+ (R04536, EC 1.1.1.100). Catalysed by 3-oxoacyl-[acyl-carrier protein] reductase: tmpR, M8445_00725, fabG, M8445_08560.
11) (3R)-3-Hydroxyoctanoyl-[acyl-carrier protein] <=> trans-Oct-2-enoyl-[acp]. (3R)-3-Hydroxyoctanoyl-[acyl-carrier protein] <=> trans-Oct-2-enoyl-[acp] + H2O (R04537, EC 4.2.1.59). Catalysed by 3-hydroxyacyl-[acyl-carrier-protein] dehydratase: fabZ.
12) trans-Oct-2-enoyl-[acp] <=> Octanoyl-[acp]. Octanoyl-[acp] + NAD+ <=> trans-Oct-2-enoyl-[acp] + NADH + H+ (R04958, EC 1.3.1.9). Catalysed by enoyl-[acyl-carrier protein] reductase I: M8445_06310. Alternatively: Octanoyl-[acp] + NADP+ <=> trans-Oct-2-enoyl-[acp] + NADPH + H+ (R04959, EC 1.3.1.10). Catalysed by enoyl-[acyl-carrier protein] reductase I: M8445_06310.
13) Octanoyl-[acp] + Malonyl-[acyl-carrier protein] => 3-Oxodecanoyl-[acp]. Octanoyl-[acp] + Malonyl-[acyl-carrier protein] <=> 3-Oxodecanoyl-[acp] + CO2 + Acyl-carrier protein (R04960, EC 2.3.1.179). Catalysed by 3-oxoacyl-[acyl-carrier-protein] synthase II: fabF.
14) 3-Oxodecanoyl-[acp] <=> (3R)-3-Hydroxydecanoyl-[acyl-carrier protein]. (3R)-3-Hydroxydecanoyl-[acyl-carrier protein] + NADP+ <=> 3-Oxodecanoyl-[acp] + NADPH (R04534, EC 1.1.1.100). Catalysed by 3-oxoacyl-[acyl-carrier protein] reductase: tmpR, M8445_00725, fabG, M8445_08560.
15) (3R)-3-Hydroxydecanoyl-[acyl-carrier protein] <=> trans-Dec-2-enoyl-[acp]. (3R)-3-Hydroxydecanoyl-[acyl-carrier protein] <=> trans-Dec-2-enoyl-[acp] + H2O (R04535, EC 4.2.1.59). Catalysed by 3-hydroxyacyl-[acyl-carrier-protein] dehydratase: fabZ.
16) trans-Dec-2-enoyl-[acp] <=> Decanoyl-[acp]. Decanoyl-[acp] + NAD+ <=> trans-Dec-2-enoyl-[acp] + NADH + H+ (R04961, EC 1.3.1.9). Catalysed by enoyl-[acyl-carrier protein] reductase I: M8445_06310. Alternatively: Decanoyl-[acp] + NADP+ <=> trans-Dec-2-enoyl-[acp] + NADPH + H+ (R04962, EC 1.3.1.10). Catalysed by enoyl-[acyl-carrier protein] reductase I: M8445_06310.
17) Decanoyl-[acp] + Malonyl-[acyl-carrier protein] => 3-Oxododecanoyl-[acp]. Decanoyl-[acp] + Malonyl-[acyl-carrier protein] <=> 3-Oxododecanoyl-[acp] + CO2 + Acyl-carrier protein (R04963, EC 2.3.1.179). Catalysed by 3-oxoacyl-[acyl-carrier-protein] synthase II: fabF.
18) 3-Oxododecanoyl-[acp] <=> (3R)-3-Hydroxydodecanoyl-[acyl-carrier protein]. (3R)-3-Hydroxydodecanoyl-[acyl-carrier protein] + NADP+ <=> 3-Oxododecanoyl-[acp] + NADPH + H+ (R04964, EC 1.1.1.100). Catalysed by 3-oxoacyl-[acyl-carrier protein] reductase: tmpR, M8445_00725, fabG, M8445_08560.
19) (3R)-3-Hydroxydodecanoyl-[acyl-carrier protein] <=> trans-Dodec-2-enoyl-[acp]. (3R)-3-Hydroxydodecanoyl-[acyl-carrier protein] <=> trans-Dodec-2-enoyl-[acp] + H2O (R04965, EC 4.2.1.59). Catalysed by 3-hydroxyacyl-[acyl-carrier-protein] dehydratase: fabZ.
20) trans-Dodec-2-enoyl-[acp] <=> Dodecanoyl-[acyl-carrier protein]. Dodecanoyl-[acyl-carrier protein] + NAD+ <=> trans-Dodec-2-enoyl-[acp] + NADH + H+ (R04724, EC 1.3.1.9). Catalysed by enoyl-[acyl-carrier protein] reductase I: M8445_06310. Alternatively: Dodecanoyl-[acyl-carrier protein] + NADP+ <=> trans-Dodec-2-enoyl-[acp] + NADPH + H+ (R04725, EC 1.3.1.10). Catalysed by enoyl-[acyl-carrier protein] reductase I: M8445_06310.
21) Dodecanoyl-[acyl-carrier protein] + Malonyl-[acyl-carrier protein] => 3-Oxotetradecanoyl-[acp]. Dodecanoyl-[acyl-carrier protein] + Malonyl-[acyl-carrier protein] <=> 3-Oxotetradecanoyl-[acp] + CO2 + Acyl-carrier protein (R04726, EC 2.3.1.179). Catalysed by 3-oxoacyl-[acyl-carrier-protein] synthase II: fabF.
22) 3-Oxotetradecanoyl-[acp] <=> (3R)-3-Hydroxytetradecanoyl-[acyl-carrier protein]. (3R)-3-Hydroxytetradecanoyl-[acyl-carrier protein] + NADP+ <=> 3-Oxotetradecanoyl-[acp] + NADPH + H+ (R04566, EC 1.1.1.100). Catalysed by 3-oxoacyl-[acyl-carrier protein] reductase: tmpR, M8445_00725, fabG, M8445_08560.
23) (3R)-3-Hydroxytetradecanoyl-[acyl-carrier protein] <=> trans-Tetradec-2-enoyl-[acp]. (3R)-3-Hydroxytetradecanoyl-[acyl-carrier protein] <=> trans-Tetradec-2-enoyl-[acp] + H2O (R04568, EC 4.2.1.59). Catalysed by 3-hydroxyacyl-[acyl-carrier-protein] dehydratase: fabZ.
24) trans-Tetradec-2-enoyl-[acp] <=> Tetradecanoyl-[acp]. Tetradecanoyl-[acp] + NAD+ <=> trans-Tetradec-2-enoyl-[acp] + NADH + H+ (R04966, EC 1.3.1.9). Catalysed by enoyl-[acyl-carrier protein] reductase I: M8445_06310. Alternatively: Tetradecanoyl-[acp] + NADP+ <=> trans-Tetradec-2-enoyl-[acp] + NADPH + H+ (R04967, EC 1.3.1.10). Catalysed by enoyl-[acyl-carrier protein] reductase I: M8445_06310.
25) Tetradecanoyl-[acp] + Malonyl-[acyl-carrier protein] => 3-Oxohexadecanoyl-[acp]. Tetradecanoyl-[acp] + Malonyl-[acyl-carrier protein] <=> 3-Oxohexadecanoyl-[acp] + CO2 + Acyl-carrier protein (R04968, EC 2.3.1.179). Catalysed by 3-oxoacyl-[acyl-carrier-protein] synthase II: fabF.
26) 3-Oxohexadecanoyl-[acp] <=> (3R)-3-Hydroxypalmitoyl-[acyl-carrier protein]. (3R)-3-Hydroxypalmitoyl-[acyl-carrier protein] + NADP+ <=> 3-Oxohexadecanoyl-[acp] + NADPH + H+ (R04543, EC 1.1.1.100). Catalysed by 3-oxoacyl-[acyl-carrier protein] reductase: tmpR, M8445_00725, fabG, M8445_08560.
27) (3R)-3-Hydroxypalmitoyl-[acyl-carrier protein] <=> trans-Hexadec-2-enoyl-[acp]. (3R)-3-Hydroxypalmitoyl-[acyl-carrier protein] <=> trans-Hexadec-2-enoyl-[acp] + H2O (R04544, EC 4.2.1.59). Catalysed by 3-hydroxyacyl-[acyl-carrier-protein] dehydratase: fabZ.
28) trans-Hexadec-2-enoyl-[acp] <=> Hexadecanoyl-[acp]. Hexadecanoyl-[acp] + NAD+ <=> trans-Hexadec-2-enoyl-[acp] + NADH + H+ (R04969, EC 1.3.1.9). Catalysed by enoyl-[acyl-carrier protein] reductase I: M8445_06310. Alternatively: Hexadecanoyl-[acp] + NADP+ <=> trans-Hexadec-2-enoyl-[acp] + NADPH + H+ (R04970, EC 1.3.1.10). Catalysed by enoyl-[acyl-carrier protein] reductase I: M8445_06310.

Fatty acid biosynthesis, initiation (module M00082, complete in this genome)
1) Acetyl-CoA <=> Malonyl-CoA. ATP + Acetyl-CoA + HCO3- <=> ADP + Orthophosphate + Malonyl-CoA (R00742, EC 6.4.1.2). Catalysed by acetyl-CoA carboxylase, biotin carboxylase subunit: accC (M8445_07775); acetyl-CoA carboxylase carboxyl transferase subunit alpha: M8445_03105; acetyl-CoA carboxylase carboxyl transferase subunit beta: accD (M8445_03110); acetyl-CoA carboxylase biotin carboxyl carrier protein: accB (M8445_07780).
2) Malonyl-CoA => Malonyl-[acyl-carrier protein]. Malonyl-CoA + Acyl-carrier protein <=> CoA + Malonyl-[acyl-carrier protein] (R01626, EC 2.3.1.39). Catalysed by [acyl-carrier-protein] S-malonyltransferase: fabD (M8445_08415).
3) From the substrate of step 1: Acetyl-CoA => Acetyl-[acyl-carrier protein]. Reaction R01624. No gene is listed for this step.
4) Acetyl-[acyl-carrier protein] + Malonyl-[acyl-carrier protein] => Acetoacetyl-[acp]. Reaction R04355 (fabF), as in step 1 of module M00083.
Alternative to steps 3-4: Acetyl-CoA + Malonyl-[acyl-carrier protein] => Acetoacetyl-[acp]. Acetyl-CoA + Malonyl-[acyl-carrier protein] <=> Acetoacetyl-[acp] + CoA + CO2 (R10707, EC 2.3.1.180). Catalysed by 3-oxoacyl-[acyl-carrier-protein] synthase III: M8445_08410, M8445_09370.

Further reactions
Hexadecanoic acid => Palmitoyl-CoA. ATP + Hexadecanoic acid + CoA <=> AMP + Palmitoyl-CoA + Diphosphate (R01280, EC 6.2.1.3). Catalysed by long-chain-fatty-acid---CoA ligase: M8445_00520.
Acyl-[acyl-carrier protein] + Malonyl-[acyl-carrier protein] => 3-Oxoacyl-[acyl-carrier protein]. Acyl-[acyl-carrier protein] + Malonyl-[acyl-carrier protein] <=> 3-Oxoacyl-[acyl-carrier protein] + CO2 + Acyl-carrier protein (R02768, EC 2.3.1.179). Catalysed by 3-oxoacyl-[acyl-carrier-protein] synthase II: fabF.
3-Oxoacyl-[acyl-carrier protein] <=> (3R)-3-Hydroxyacyl-[acyl-carrier protein]. (3R)-3-Hydroxyacyl-[acyl-carrier protein] + NADP+ <=> 3-Oxoacyl-[acyl-carrier protein] + NADPH + H+ (R02767, EC 1.1.1.100). Catalysed by 3-oxoacyl-[acyl-carrier protein] reductase: tmpR, M8445_00725, fabG, M8445_08560.
(3R)-3-Hydroxyacyl-[acyl-carrier protein] <=> trans-2,3-Dehydroacyl-[acyl-carrier protein]. (3R)-3-Hydroxyacyl-[acyl-carrier protein] <=> trans-2,3-Dehydroacyl-[acyl-carrier protein] + H2O (R10208, EC 4.2.1.59). Catalysed by 3-hydroxyacyl-[acyl-carrier-protein] dehydratase: fabZ.
trans-2,3-Dehydroacyl-[acyl-carrier protein] <=> Acyl-[acyl-carrier protein]. Acyl-[acyl-carrier protein] + NAD+ <=> trans-2,3-Dehydroacyl-[acyl-carrier protein] + NADH + H+ (R01403, EC 1.3.1.9). Catalysed by enoyl-[acyl-carrier protein] reductase I: M8445_06310.
trans-2,3-Dehydroacyl-[acyl-carrier protein] <=> Acyl-[acyl-carrier protein]. Acyl-[acyl-carrier protein] + NADP+ <=> trans-2,3-Dehydroacyl-[acyl-carrier protein] + NADPH + H+ (R01404, EC 1.3.1.10). Catalysed by enoyl-[acyl-carrier protein] reductase I: M8445_06310.
Hexadecanoyl-[acp] + Malonyl-[acyl-carrier protein] => 3-Oxostearoyl-[acp]. Hexadecanoyl-[acp] + Malonyl-[acyl-carrier protein] <=> 3-Oxostearoyl-[acp] + Acyl-carrier protein + CO2 (R07762, EC 2.3.1.179). Catalysed by 3-oxoacyl-[acyl-carrier-protein] synthase II: fabF.
3-Oxostearoyl-[acp] <=> (3R)-3-Hydroxyoctadecanoyl-[acyl-carrier protein]. 3-Oxostearoyl-[acp] + NADPH + H+ <=> (3R)-3-Hydroxyoctadecanoyl-[acyl-carrier protein] + NADP+ (R07763, EC 1.1.1.100). Catalysed by 3-oxoacyl-[acyl-carrier protein] reductase: tmpR, M8445_00725, fabG, M8445_08560.
(3R)-3-Hydroxyoctadecanoyl-[acyl-carrier protein] <=> (2E)-Octadecenoyl-[acp]. (3R)-3-Hydroxyoctadecanoyl-[acyl-carrier protein] <=> (2E)-Octadecenoyl-[acp] + H2O (R07764, EC 2.3.1.-, 4.2.1.-). Catalysed by 3-hydroxyacyl-[acyl-carrier-protein] dehydratase: fabZ.
(2E)-Octadecenoyl-[acp] <=> Octadecanoyl-[acyl-carrier protein]. (2E)-Octadecenoyl-[acp] + NADH + H+ <=> Octadecanoyl-[acyl-carrier protein] + NAD+ (R07765, EC 1.3.1.9). Catalysed by enoyl-[acyl-carrier protein] reductase I: M8445_06310.
Octadecanoyl-[acyl-carrier protein] => Oleoyl-[acyl-carrier protein]. Octadecanoyl-[acyl-carrier protein] + 2 Reduced ferredoxin + Oxygen + 2 H+ <=> Oleoyl-[acyl-carrier protein] + 2 Oxidized ferredoxin + 2 H2O (R03370, EC 1.14.19.2). Catalysed by acyl-[acyl-carrier protein] desaturase: M8445_03720.
Hexadecanoyl-[acp] => Hexadecenoyl-[acyl-carrier protein]. Hexadecanoyl-[acp] + 2 Reduced ferredoxin + Oxygen + 2 H+ <=> Hexadecenoyl-[acyl-carrier protein] + 2 Oxidized ferredoxin + 2 H2O (R08161, EC 1.14.19.2). Catalysed by acyl-[acyl-carrier protein] desaturase: M8445_03720.
Long-chain fatty acid => Long-chain acyl-CoA. ATP + Long-chain fatty acid + CoA <=> AMP + Diphosphate + Long-chain acyl-CoA (R00390, EC 6.2.1.3). Catalysed by long-chain-fatty-acid---CoA ligase: M8445_00520.

Compounds on the reference map, across all species
Acetyl-CoA; Malonyl-CoA; Palmitoyl-CoA; Acyl-[acyl-carrier protein]; Acyl-carrier protein; Hexadecanoic acid; Malonate; Long-chain fatty acid; 3-Oxoacyl-[acyl-carrier protein]; trans-2,3-Dehydroacyl-[acyl-carrier protein]; (9Z)-Octadecenoic acid; Oleoyl-[acyl-carrier protein]; Malonyl-[acyl-carrier protein]; (3R)-3-Hydroxyacyl-[acyl-carrier protein]; Octadecanoic acid; Decanoic acid; Dodecanoic acid; Long-chain acyl-CoA; Acetyl-[acyl-carrier protein]; Octadecanoyl-[acyl-carrier protein]; cis-Dec-3-enoyl-[acp]; But-2-enoyl-[acyl-carrier protein]; (3R)-3-Hydroxybutanoyl-[acyl-carrier protein]; (3R)-3-Hydroxydecanoyl-[acyl-carrier protein]; (3R)-3-Hydroxyoctanoyl-[acyl-carrier protein]; (3R)-3-Hydroxypalmitoyl-[acyl-carrier protein]; (3R)-3-Hydroxytetradecanoyl-[acyl-carrier protein]; Dodecanoyl-[acyl-carrier protein]; Acetoacetyl-[acp]; Butyryl-[acp]; 3-Oxohexanoyl-[acp]; (3R)-3-Hydroxyhexanoyl-[acyl-carrier protein]; trans-Hex-2-enoyl-[acp]; Hexanoyl-[acp]; 3-Oxooctanoyl-[acp]; trans-Oct-2-enoyl-[acp]; Octanoyl-[acp]; 3-Oxodecanoyl-[acp]; trans-Dec-2-enoyl-[acp]; Decanoyl-[acp]; 3-Oxododecanoyl-[acp]; (3R)-3-Hydroxydodecanoyl-[acyl-carrier protein]; trans-Dodec-2-enoyl-[acp]; 3-Oxotetradecanoyl-[acp]; trans-Tetradec-2-enoyl-[acp]; Tetradecanoyl-[acp]; 3-Oxohexadecanoyl-[acp]; trans-Hexadec-2-enoyl-[acp]; Hexadecanoyl-[acp]; Octanoic acid; Tetradecanoic acid; (9Z)-Hexadecenoic acid; 3-Oxostearoyl-[acp]; (3R)-3-Hydroxyoctadecanoyl-[acyl-carrier protein]; (2E)-Octadecenoyl-[acp]; Hexadecenoyl-[acyl-carrier protein]; Long-chain acyl-[acyl-carrier protein]; n-7 Unsaturated acyl-[acyl-carrier protein]

Modules complete in this genome
beta-Oxidation, acyl-CoA synthesis (M00086)
Fatty acid biosynthesis, initiation (M00082)
Fatty acid biosynthesis, elongation (M00083)

Related pathways
Citrate cycle (TCA cycle); Fatty acid degradation; beta-Alanine metabolism; Glycerolipid metabolism; Glycerophospholipid metabolism; Pyruvate metabolism; Lipoic acid metabolism
